Pathway: Cobalamin transport and metabolism - Acidovorax sacchari
KEGG pathway asah04980
Organism: Acidovorax sacchari (Prokaryotes > Bacteria > Betaproteobacteria > Acidovorax)
Projected from a reference pathway through KEGG orthologs, so not all of it need apply to this organism.
Only part of this genome's gene assignments is listed here.
Class: Organismal Systems > Digestive system

[Interactions and regulation (reference wiring, genes placed by orthology)]
Cobamide coenzyme activates scpA.
Cobamide coenzyme binds meaB.
meaB binds scpA.

[Genes]
metH (AVXHC19_02930): methionine synthase [K00548; EC 2.1.1.13]
scpA (AVXHC19_28560): methylmalonyl-CoA mutase [K01847; EC 5.4.99.2]
meaB (AVXHC19_28540): GTPase [K07588; EC 3.6.5.-]
